S-adenosyl-L-methionine biosynthesis in Methylobacter tundripaludum SV96

Class: Amino-acid biosynthesis. Proteins placed by automatic annotation (unreviewed entries).

Sub-pathway: S-adenosyl-L-methionine from L-methionine
Step 1 of 1: methionine adenosyltransferase (EC 2.5.1.6). Genes: metK (Mettu_1619, G3IUZ9)
  L-methionine + ATP + H2O = S-adenosyl-L-methionine + phosphate + diphosphate [RHEA:21080]
